Pathway: Phosphonate and phosphinate metabolism - Vibrio neptunius
KEGG pathway vnp00440
Organism: Vibrio neptunius (Prokaryotes > Bacteria > other Gammaproteobacteria > Vibrio)
Projected from a reference pathway through KEGG orthologs, so not all of it need apply to this organism.
Class: Metabolism > Metabolism of other amino acids

Natural products containing carbon-phosphorous bonds, so-called C-P compounds, are derivatives of phosphonate and phosphinate with substitution of alkyl group for hydrogen of phosphorus-hydrogen bonds. C-P compounds have been found in many organisms, but only protists and bacteria, mostly Actinobacteria, have biosynthetic capacity. A common reaction in the biosynthetic pathway is C-P bond forming reaction from phosphoenolpyruvate (PEP) to phosphonopyruvate (PnPy) catalyzed by PEP phosphomutase. 2-Aminoethylphosphonate (AEP) is the most abundant C-P compound in the natural world. AEP derivatives include phosphonoprotein, phosphonoglycan, and phosphonolipid. Other known C-P compounds are bioactive substances used in medicine (antibiotics) and agriculture (herbicide) such as fosfomycin, FR-33289, rhizocticin, and bialaphos.

Reactions:
* Phosphonoacetaldehyde => Acetaldehyde. Phosphonoacetaldehyde + H2O <=> Acetaldehyde + Orthophosphate (R00747, EC 3.11.1.1). Catalysed by phosphonoacetaldehyde hydrolase: KW548_17385.
* Demethylphosphinothricin => N-Acetyldemethylphosphinothricin. Demethylphosphinothricin + Acetyl-CoA <=> N-Acetyldemethylphosphinothricin + CoA (R08871, EC 2.3.1.183). Catalysed by phosphinothricin acetyltransferase: KW548_11420.
* L-Phosphinothricin => N-Acetylphosphinothricin. Acetyl-CoA + L-Phosphinothricin <=> CoA + N-Acetylphosphinothricin (R08938, EC 2.3.1.183). Catalysed by phosphinothricin acetyltransferase: KW548_11420.
* (1R)-(2-Amino-1-hydroxyethyl)phosphonate => Phosphonoacetaldehyde. (1R)-(2-Amino-1-hydroxyethyl)phosphonate <=> Phosphonoacetaldehyde + Ammonia (R13195, EC 4.3.1.33). Catalysed by (R)-1-hydroxy-2-aminoethylphosphonate ammonia-lyase: KW548_17380.

Compounds on the reference map, across all species:
Pyruvate; Acetate; Glycine; Formate; Phosphoenolpyruvate; Acetaldehyde; D-Ribose 5-phosphate; D-Ribose 1,5-bisphosphate; Methane; 3-Phosphonopyruvate; Phosphonoacetaldehyde; 2-Aminoethylphosphonate; L-Phosphinothricin; 2-Amino-3-phosphonopropanoate; CMP-2-aminoethylphosphonate; CMP-N-trimethyl-2-aminoethylphosphonate; Diacylglyceryl-2-aminoethylphosphonate; Diacylglyceryl-N-trimethyl-2-aminoethylphosphonate; Lipophosphonoglycan; (2-Amino-1-hydroxyethyl)phosphonate; N-Monomethyl-2-aminoethylphosphonate; N-Dimethyl-2-aminoethylphosphonate; Ceramide 2-aminoethylphosphonate; Phosphonoacetate; Ciliatocholate; 1-Carboxyvinyl carboxyphosphonate; 3-(Hydrohydroxyphosphoryl)pyruvate; 2-Hydroxyethylphosphonate; Hydroxymethylphosphonate; Phosphonoformate; Bialaphos; N-Trimethyl-2-aminoethylphosphonate; Rhizocticin B; 2-Oxo-4-phosphonobutanoate; FR 900098; Formylphosphonate; Rhizocticin A; Phosphonoformyl-CMP; 2-Phosphinomethylmalate; Deamino-alpha-keto-demethylphosphinothricin; N-Acetyldemethylphosphinothricin; N-Acetyldemethylphosphinothricin tripeptide; N-Acetylbialaphos; N-Acetylphosphinothricin; Rhizocticin C; Rhizocticin D; Demethylphosphinothricin; Methylphosphonate; alpha-D-Ribose 1-methylphosphonate 5-triphosphate; alpha-D-Ribose 1-methylphosphonate 5-phosphate; alpha-D-Ribose 1,2-cyclic phosphate 5-phosphate; D-Ribose 2,5-bisphosphate; 3-Phosphinomethylmalate; 2-Acetamidoethylphosphonate; N-Ethylacetamide; (R)-2-(Phosphonomethyl)malate; (1R)-(2-Amino-1-hydroxyethyl)phosphonate

Related pathways:
* Glycolysis / Gluconeogenesis; Pentose phosphate pathway; Glycine, serine and threonine metabolism
